A KEGG organism pathway
Organism: Dorea longicatena (Prokaryotes > Bacteria > Clostridia > Dorea)
Genes are placed on KEGG's reference pathway by orthology. The organism may not use every step.

Genes
  K5I24_04230: DUF4981 domain-containing protein [K01190; EC 3.2.1.23]
  K5I24_14725: glycoside hydrolase family 2 [K01190; EC 3.2.1.23]

This pathway is Other glycan degradation - Dorea longicatena.
KEGG pathway dlo00511
Class: Metabolism > Glycan biosynthesis and metabolism
